Protoheme biosynthesis in Proteiniphilum saccharofermentans

Class: Porphyrin-containing compound metabolism. Proteins placed by automatic annotation (unreviewed entries).

Sub-pathway: protoheme from protoporphyrin-IX
Step 1 of 1: protoporphyrin ferrochelatase (EC 4.98.1.1); coproporphyrin ferrochelatase (EC 4.99.1.9). Genes: hemH (PSM36_1934, A0A1R3TAX0)
  heme b + 2 H(+) = protoporphyrin IX + Fe(2+) [RHEA:22584]
  Fe-coproporphyrin III + 2 H(+) = coproporphyrin III + Fe(2+) [RHEA:49572]
